Oxidative phosphorylation in Erythrobacter aureus

Class: Energy metabolism. Proteins placed by automatic annotation (unreviewed entries).

Member: cytochrome-c oxidase (EC 7.1.1.9). Genes: ccoN (DVR09_04855, A0A345YCV2), ctaD (DVR09_07125, A0A345YDZ0)
  4 Fe(II)-[cytochrome c] + O2 + 8 H(+)(in) = 4 Fe(III)-[cytochrome c] + 2 H2O + 4 H(+)(out) [RHEA:11436]
Other members. Genes: ccoP (DVR09_04840, A0A345YCU9)
